IMP biosynthesis via de novo pathway in Knoellia remsis

Class: Purine metabolism. Proteins placed by automatic annotation (unreviewed entries).

Sub-pathway: IMP from 5-formamido-1-(5-phospho-D-ribosyl)imidazole-4-carboxamide
Step 1 of 1: IMP cyclohydrolase (EC 3.5.4.10); phosphoribosylaminoimidazolecarboxamide formyltransferase (EC 2.1.2.3). Genes: purH (BCF74_10841, A0A2T0UQ87)
  IMP + H2O = 5-formamido-1-(5-phospho-D-ribosyl)imidazole-4-carboxamide [RHEA:18445]
  (6R)-10-formyltetrahydrofolate + 5-amino-1-(5-phospho-beta-D-ribosyl)imidazole-4-carboxamide = 5-formamido-1-(5-phospho-D-ribosyl)imidazole-4-carboxamide + (6S)-5,6,7,8-tetrahydrofolate [RHEA:22192]

Sub-pathway: N(1)-(5-phospho-D-ribosyl)glycinamide from 5-phospho-alpha-D-ribose 1-diphosphate
Step 1 of 2: amidophosphoribosyltransferase (EC 2.4.2.14). Genes: purF (BCF74_1296, A0A2T0U4T0)
  5-phospho-beta-D-ribosylamine + L-glutamate + diphosphate = 5-phospho-alpha-D-ribose 1-diphosphate + L-glutamine + H2O [RHEA:14905]
Step 2 of 2: phosphoribosylamine--glycine ligase (EC 6.3.4.13). Genes: purD (BCF74_11221, A0A2T0UJY7)
  5-phospho-beta-D-ribosylamine + glycine + ATP = N(1)-(5-phospho-beta-D-ribosyl)glycinamide + ADP + phosphate + H(+) [RHEA:17453]

Sub-pathway: N(2)-formyl-N(1)-(5-phospho-D-ribosyl)glycinamide from N(1)-(5-phospho-D-ribosyl)glycinamide (10-formyl THF route)
Step 1 of 1: phosphoribosylglycinamide formyltransferase 1 (EC 2.1.2.2). Genes: purN (BCF74_10839, A0A2T0UQB5)
  N(1)-(5-phospho-beta-D-ribosyl)glycinamide + (6R)-10-formyltetrahydrofolate = N(2)-formyl-N(1)-(5-phospho-beta-D-ribosyl)glycinamide + (6S)-5,6,7,8-tetrahydrofolate + H(+) [RHEA:15053]

Sub-pathway: 5-amino-1-(5-phospho-D-ribosyl)imidazole from N(2)-formyl-N(1)-(5-phospho-D-ribosyl)glycinamide
Step 1 of 2: phosphoribosylformylglycinamidine synthase (EC 6.3.5.3). Genes: purL (BCF74_11212, A0A2T0UJT3)
  N(2)-formyl-N(1)-(5-phospho-beta-D-ribosyl)glycinamide + L-glutamine + ATP + H2O = 2-formamido-N(1)-(5-O-phospho-beta-D-ribosyl)acetamidine + L-glutamate + ADP + phosphate + H(+) [RHEA:17129]
Step 2 of 2: phosphoribosylformylglycinamidine cyclo-ligase (EC 6.3.3.1). Genes: purM (BCF74_1297, A0A2T0U4T8)
  2-formamido-N(1)-(5-O-phospho-beta-D-ribosyl)acetamidine + ATP = 5-amino-1-(5-phospho-beta-D-ribosyl)imidazole + ADP + phosphate + H(+) [RHEA:23032]

Sub-pathway: 5-amino-1-(5-phospho-D-ribosyl)imidazole-4-carboxylate from 5-amino-1-(5-phospho-D-ribosyl)imidazole (N5-CAIR route)
Step 1 of 2: 5-(carboxyamino)imidazole ribonucleotide synthase (EC 6.3.4.18). Genes: purK (BCF74_12161, A0A2T0UDB8)
  5-amino-1-(5-phospho-beta-D-ribosyl)imidazole + hydrogencarbonate + ATP = 5-carboxyamino-1-(5-phospho-D-ribosyl)imidazole + ADP + phosphate + 2 H(+) [RHEA:19317]
Step 2 of 2: 5-(carboxyamino)imidazole ribonucleotide mutase (EC 5.4.99.18). Genes: purE (BCF74_12160, A0A2T0UD77)
  5-carboxyamino-1-(5-phospho-D-ribosyl)imidazole + H(+) = 5-amino-1-(5-phospho-D-ribosyl)imidazole-4-carboxylate [RHEA:13193]

Sub-pathway: 5-amino-1-(5-phospho-D-ribosyl)imidazole-4-carboxamide from 5-amino-1-(5-phospho-D-ribosyl)imidazole-4-carboxylate
Step 1 of 2: phosphoribosylaminoimidazolesuccinocarboxamide synthase (EC 6.3.2.6). Genes: purC (BCF74_11214, A0A2T0UK40)
  5-amino-1-(5-phospho-D-ribosyl)imidazole-4-carboxylate + L-aspartate + ATP = (2S)-2-[5-amino-1-(5-phospho-beta-D-ribosyl)imidazole-4-carboxamido]succinate + ADP + phosphate + 2 H(+) [RHEA:22628]
Step 2 of 2: adenylosuccinate lyase (EC 4.3.2.2). Genes: BCF74_12245 (A0A2T0UCJ2)
  N(6)-(1,2-dicarboxyethyl)-AMP = fumarate + AMP [RHEA:16853]
  (2S)-2-[5-amino-1-(5-phospho-beta-D-ribosyl)imidazole-4-carboxamido]succinate = 5-amino-1-(5-phospho-beta-D-ribosyl)imidazole-4-carboxamide + fumarate [RHEA:23920]

Sub-pathway: formate from 10-formyl-5,6,7,8-tetrahydrofolate
Step 1 of 1: formyltetrahydrofolate deformylase (EC 3.5.1.10). Genes: purU (BCF74_1076, A0A2T0UQL7)
  (6R)-10-formyltetrahydrofolate + H2O = (6S)-5,6,7,8-tetrahydrofolate + formate + H(+) [RHEA:19833]
